Organism: Aegilops tauschii
Source: MapMan bin assignment (PLAZA 5.0)

Substrate adaptor of SCF ubiquitin ligase (6):
AET6Gv20777000, AET4Gv20730000, AET2Gv20648900, AET7Gv20457700, AET1Gv20244800, AET5Gv20654300

Transcriptional repressor (28):
AET1Gv20203800, AET1Gv20292100, AET1Gv20303600, AET1Gv20821300, AET1Gv20939400, AET2Gv21112000, AET2Gv21230800, AET3Gv20237600, AET3Gv20267300, AET3Gv20351100, AET3Gv20647200, AET3Gv20662800, AET4Gv20227900, AET4Gv20228100, AET4Gv20447200, AET5Gv20169700, AET5Gv20169800, AET5Gv20730500, AET5Gv20892900, AET5Gv21023800, AET6Gv20919200, AET6Gv20957400, AET7Gv20325900, AET7Gv20326100, AET7Gv20327300,
AET7Gv20802200, AET7Gv20846600, AET7Gv20872900

Transcriptional co-repressor (2):
AET4Gv20560300, AET7Gv20742600

Mediator (2):
AET7Gv20421900, AET7Gv20616800

MapMan bin: Phytohormone action > auxin > perception and signal transduction
Identifier: 11.2.2
Parent bin: Phytohormone action > auxin
Child terms with annotated genes: Phytohormone action > auxin > perception and signal transduction > substrate adaptor of SCF ubiquitin ligase (TIR1/AFB) (6); Phytohormone action > auxin > perception and signal transduction > transcriptional repressor (IAA/AUX) (28); Phytohormone action > auxin > perception and signal transduction > transcriptional co-repressor (TPL/TPR) (2); Phytohormone action > auxin > perception and signal transduction > signal mediator (ARF7/ARF19) (2)
